# Protein modification > dephosphorylation > aspartate-based protein phosphatase superfamily > FCP phosphatase families > subcluster G phosphatase

Organism: Ostreococcus lucimarinus
Source: MapMan bin assignment (Mercator4 X4, Ensembl Plants 39)

Genes assigned to this bin (1):
- OSTLU_34411 (MPT family transporter: inner membrane translocase (import) Tim50)

Identifier: 18.10.3.1.3
Parent bin: Protein modification > dephosphorylation > aspartate-based protein phosphatase superfamily > FCP phosphatase families
